Protein ubiquitination in Octopus sinensis

Class: Protein modification. Proteins placed by automatic annotation (unreviewed entries).

Member: non-specific serine/threonine protein kinase (EC 2.7.11.1). Genes: LOC115210625 (A0A6P7S9R9)
  L-seryl-[protein] + ATP = O-phospho-L-seryl-[protein] + ADP + H(+) [RHEA:17989]
  L-threonyl-[protein] + ATP = O-phospho-L-threonyl-[protein] + ADP + H(+) [RHEA:46608]
Other members. Genes: LOC115209387 (A0A6P7S659), LOC115209864 (A0A6P7S8A8), LOC115210781 (A0A6P7SBE7), LOC115210889 (A0A6P7SBF3), LOC115211039 (A0A6P7SCI9), LOC115211812 (A0A6P7SEC3), LOC115212048 (A0A6P7SFH7), LOC115212798 (A0A6P7SFY5), LOC115212903 (A0A6P7SGM0), LOC115213078 (A0A6P7SHJ6), LOC115213801 (A0A6P7SJM2), LOC115214510 (A0A6P7SMC9), LOC115214944 (A0A6P7SN87), LOC115214982 (A0A6P7SPY1), LOC115215515 (A0A6P7SQK9), LOC115216342 (A0A6P7ST43), LOC115217033 (A0A6P7SW05), LOC115218004 (A0A6P7SZM4), LOC115218378 (A0A6P7SZZ3), LOC115218253 (A0A6P7T0B5), LOC115217961 (A0A6P7T0J4), LOC115219254 (A0A6P7T3A3), LOC115221506 (A0A6P7T9L4), LOC115222300 (A0A6P7TBD7), LOC115221695 (A0A6P7TBR6), LOC115222841 (A0A6P7TD79), LOC115221711 (A0A6P7TDZ5), LOC115222474 (A0A6P7TE07), LOC115222556 (A0A6P7TEF3), LOC115223431 (A0A6P7TF24), LOC115222536 (A0A6P7TFE9), LOC115223590 (A0A6P7TFM8), LOC115223979 (A0A6P7TGP1), LOC115224012 (A0A6P7TGR4), LOC115224864 (A0A6P7TIV6), LOC115224711 (A0A6P7TIW0), LOC115224830 (A0A6P7TJK9), LOC115225772 (A0A6P7TM01), LOC115223863 (A0A6P7TN51), LOC115224876 (A0A6P7TP56), LOC115225288 (A0A6P7TRV9), LOC115225310 (A0A6P7TT88), LOC115226690 (A0A6P7TXQ5), LOC115227682 (A0A6P7TYG3), LOC115227696 (A0A6P7TYH2), LOC115229290 (A0A6P7U003), LOC115229889 (A0A6P7U184), LOC115230214 (A0A6P7U206), LOC115230251 (A0A6P7U251), LOC115230364 (A0A6P7U4G3), LOC115232139 (A0A6P7U913), LOC115231697 (A0A7E6EL08), LOC115219133 (A0A7E6FBK7), LOC115222504 (A0A7E6FII3), LOC115224515 (A0A7E6FP40)
